Pathway: Styrene degradation - Rhizobium croatiense
KEGG pathway rct00643
Organism: Rhizobium croatiense (Prokaryotes > Bacteria > Alphaproteobacteria > Rhizobium)
Projected from a reference pathway through KEGG orthologs, so not all of it need apply to this organism.
Class: Metabolism > Xenobiotics biodegradation and metabolism

Reactions:
* Homogentisate => 4-Maleylacetoacetate. Homogentisate + Oxygen <=> 4-Maleylacetoacetate (R02519, EC 1.13.11.5). Catalysed by homogentisate 1,2-dioxygenase: hmgA (PYR68_07085).
* 4-Maleylacetoacetate <=> 4-Fumarylacetoacetate (R03181, EC 5.2.1.2). Catalysed by maleylacetoacetate isomerase: maiA (PYR68_10370), maiA (PYR68_07095), maiA (PYR68_15420).
* 4-Fumarylacetoacetate => Fumarate + Acetoacetate. Acetoacetate + Fumarate <=> 4-Fumarylacetoacetate + H2O (R01364, EC 3.7.1.2). Catalysed by fumarylacetoacetate (FAA) hydrolase: PYR68_07090.
* Lactoyl-CoA => (S)-Lactate. Lactoyl-CoA + Acetate <=> (S)-Lactate + Acetyl-CoA (R05508, EC 2.8.3.1). Catalysed by propionate CoA-transferase: PYR68_06920.
* Acrylonitrile => Acrylamide. Acrylamide <=> Acrylonitrile + H2O (R05379, EC 4.2.1.84). Catalysed by nitrile hydratase subunit alpha: nthA (PYR68_12335); nitrile hydratase subunit beta: nthB (PYR68_12330).
* 3-Vinylcatechol => 2-Hydroxy-6-oxoocta-2,4,7-trienoate. 3-Vinylcatechol + Oxygen <=> 2-Hydroxy-6-oxoocta-2,4,7-trienoate (R05404, EC 1.13.11.2). Catalysed by catechol 2,3-dioxygenase: PYR68_04490.
* Phenylacetonitrile => 2-Phenylacetamide. Phenylacetonitrile + H2O <=> 2-Phenylacetamide (R07854, EC 4.2.1.84). Catalysed by nitrile hydratase subunit alpha: nthA; nitrile hydratase subunit beta: nthB.
